# Coenzyme metabolism > chlorophyll metabolism > chlorophyll biosynthesis > de novo phytyl-diphosphate biosynthesis > geranylgeranyl reductase (CHLP)

Organism: Asparagus officinalis
Source: MapMan bin assignment (PLAZA 5.0)

Genes assigned to this bin (1):
- evm.TU.AsparagusV1_03.2099.V1.1

Identifier: 7.13.1.8.1
Parent bin: Coenzyme metabolism > chlorophyll metabolism > chlorophyll biosynthesis > de novo phytyl-diphosphate biosynthesis
